Lipid metabolism > sphingolipid biosynthesis
Secale cereale, MapMan bin assignment (PLAZA 5.0)

Identifier: 5.4
Parent bin: Lipid metabolism
Child terms with annotated genes: Lipid metabolism > sphingolipid biosynthesis > serine C-palmitoyltransferase complex (4); Lipid metabolism > sphingolipid biosynthesis > delta-8 sphingolipid desaturase (SLD) (1); Lipid metabolism > sphingolipid biosynthesis > sphingolipid fatty acid 2-hydroxylase (FAH) (3); Lipid metabolism > sphingolipid biosynthesis > ceramide glucosyltransferase (GCS) (1); Lipid metabolism > sphingolipid biosynthesis > ceramide kinase (1); Lipid metabolism > sphingolipid biosynthesis > glycosylinositol phosphorylceramide (GIPC) biosynthesis (6); Lipid metabolism > sphingolipid biosynthesis > serine C-palmitoyltransferase regulator (ORM) (2); Lipid metabolism > sphingolipid biosynthesis > ketosphinganine reductase (TSC10) (2); Lipid metabolism > sphingolipid biosynthesis > sphingobase hydroxylase (SBH) (11); Lipid metabolism > sphingolipid biosynthesis > delta-4 sphingolipid desaturase (DSD) (1); Lipid metabolism > sphingolipid biosynthesis > ceramide synthase (LOH) (6); Lipid metabolism > sphingolipid biosynthesis > sphingosine transfer protein (4); Lipid metabolism > sphingolipid biosynthesis > sphingoid long-chain base kinase (5); Lipid metabolism > sphingolipid biosynthesis > sphingoid long-chain base phosphate phosphatase (1)

Lipid metabolism > sphingolipid biosynthesis > serine C-palmitoyltransferase complex (4):
- GWHGASIY009922
- GWHGASIY038398
- GWHGASIY042635
- GWHGASIY017387

Lipid metabolism > sphingolipid biosynthesis > delta-8 sphingolipid desaturase (SLD) (1):
- GWHGASIY025932

Lipid metabolism > sphingolipid biosynthesis > sphingolipid fatty acid 2-hydroxylase (FAH) (3):
GWHGASIY029015, GWHGASIY029020, GWHGASIY025849

Lipid metabolism > sphingolipid biosynthesis > ceramide glucosyltransferase (GCS) (1):
GWHGASIY016919

Lipid metabolism > sphingolipid biosynthesis > ceramide kinase (1):
- GWHGASIY032289

Lipid metabolism > sphingolipid biosynthesis > glycosylinositol phosphorylceramide (GIPC) biosynthesis (6):
- GWHGASIY004569
- GWHGASIY009878
- GWHGASIY016654
- GWHGASIY018168
- GWHGASIY018190
- GWHGASIY032206

Lipid metabolism > sphingolipid biosynthesis > serine C-palmitoyltransferase regulator (ORM) (2):
- GWHGASIY010143
- GWHGASIY014044

Lipid metabolism > sphingolipid biosynthesis > ketosphinganine reductase (TSC10) (2):
- GWHGASIY032890
- GWHGASIY032888

Lipid metabolism > sphingolipid biosynthesis > sphingobase hydroxylase (SBH) (11):
GWHGASIY007220 GWHGASIY011557 GWHGASIY015397 GWHGASIY019113 GWHGASIY019116 GWHGASIY020166 GWHGASIY020875 GWHGASIY020886 GWHGASIY030879 GWHGASIY033140 GWHGASIY038789

Lipid metabolism > sphingolipid biosynthesis > delta-4 sphingolipid desaturase (DSD) (1):
GWHGASIY009798

Lipid metabolism > sphingolipid biosynthesis > ceramide synthase (LOH) (6):
- GWHGASIY026015
- GWHGASIY026117
- GWHGASIY026323
- GWHGASIY033054
- GWHGASIY033056
- GWHGASIY038463

Lipid metabolism > sphingolipid biosynthesis > sphingosine transfer protein (4):
GWHGASIY018356, GWHGASIY018359, GWHGASIY018977, GWHGASIY028690

Lipid metabolism > sphingolipid biosynthesis > sphingoid long-chain base kinase (5):
GWHGASIY002238, GWHGASIY010192, GWHGASIY010196, GWHGASIY039403, GWHGASIY010191

Lipid metabolism > sphingolipid biosynthesis > sphingoid long-chain base phosphate phosphatase (1):
GWHGASIY029231
